A KEGG organism pathway
Organism: Prevotella fusca (Prokaryotes > Bacteria > Bacteroidota > Prevotella)
Derived from the reference map by orthology, which does not show that the pathway is active here.

Reactions
- D-Glucose 1-phosphate => dTDP-glucose. dTTP + D-Glucose 1-phosphate <=> Diphosphate + dTDP-glucose (R02328, EC 2.7.7.24). Catalysed by glucose-1-phosphate thymidylyltransferase: ADJ77_02510.
- dTDP-glucose => dTDP-4-oxo-6-deoxy-D-glucose. dTDP-glucose <=> dTDP-4-oxo-6-deoxy-D-glucose + H2O (R06513, EC 4.2.1.46). Catalysed by dTDP-glucose 4,6-dehydratase: ADJ77_08450.

The pathway described above: Acarbose and validamycin biosynthesis - Prevotella fusca
KEGG pathway pfus00525
Class: Metabolism > Biosynthesis of other secondary metabolites
